Pathway: Ether lipid metabolism - Kushneria phosphatilytica
KEGG pathway kuy00565
Organism: Kushneria phosphatilytica (Prokaryotes > Bacteria > other Gammaproteobacteria > Kushneria)
Projected from a reference pathway through KEGG orthologs, so not all of it need apply to this organism.
Class: Metabolism > Lipid metabolism

[Reactions]
  O-1-Alk-1-enyl-2-acyl-sn-glycero-3-phosphoethanolamine => 1-(1-Alkenyl)-sn-glycero-3-phosphoethanolamine. O-1-Alk-1-enyl-2-acyl-sn-glycero-3-phosphoethanolamine + H2O <=> 1-(1-Alkenyl)-sn-glycero-3-phosphoethanolamine + Carboxylate (R07379, EC 3.1.1.4). Catalysed by phospholipase A1/A2: FY550_10790.
  1-Radyl-2-acyl-sn-glycero-3-phosphocholine => 1-Organyl-2-lyso-sn-glycero-3-phosphocholine. 1-Radyl-2-acyl-sn-glycero-3-phosphocholine + H2O <=> 1-Organyl-2-lyso-sn-glycero-3-phosphocholine + Carboxylate (R07387, EC 3.1.1.4). Catalysed by phospholipase A1/A2: FY550_10790.
